A KEGG organism pathway
Organism: Thermotoga maritima MSB8 (Prokaryotes > Bacteria > Thermotogota > Thermotoga)
Projected from a reference pathway through KEGG orthologs, so not all of it need apply to this organism.

## Genes
- THEMA_07510: flagellar hook-basal body protein FliE [K02408]
- THEMA_03620: flagellar M-ring protein FliF [K02409]
- THEMA_03625: flagellar motor switch protein FliG [K02410]
- THEMA_03630: flagellar export protein FliJ [K02411]
- fliI (THEMA_03635): ATP synthase [K02412; EC 7.4.2.8]
- THEMA_02115: flagellar export protein FliJ [K02413]
- THEMA_01275: flagellar basal body protein FliL [K02415]
- THEMA_01270: flagellar motor switch protein FliM [K02416]
- THEMA_01265: chemotaxis protein CheC [K02417]
- THEMA_01170: flagellar biosynthesis protein FliZ [K02418]
- THEMA_01175: flagellar biosynthesis protein FliP [K02419]
- THEMA_01180: flagellar biosynthesis protein FliQ [K02420]
- THEMA_00085: flagellar biosynthesis protein FliR [K02421]
- flhA (THEMA_00095): flagellar biosynthesis protein FlhA [K02400]
- THEMA_00090: flagellar biosynthetic protein FlhB [K02401]
- THEMA_06580: flagellar protein FlgA [K02386]
- THEMA_07520: flagellar basal-body rod protein FlgB [K02387]
- flgC (THEMA_07515): flagellar basal body rod protein FlgC [K02388]
- THEMA_01300: flagellar hook capping protein FlgD [K02389]
- THEMA_01295: flagellar hook-basal body protein [K02390]
- THEMA_06570: flagellar basal-body rod protein FlgF [K02391]
- flgG (THEMA_06575): flagellar basal body rod protein FlgG [K02392]
- THEMA_06585: flagellar L-ring protein FlgH [K02393]
- THEMA_06590: flagellar P-ring protein FlgI [K02394]
- THEMA_01495: mannosyl-glycoprotein endo-beta-N-acetylglucosamidase [K02395]
- THEMA_04390: flagellar hook-associated protein FlgK [K02396]
- THEMA_04395: flagellar hook protein FlgL [K02397]
- THEMA_00860: flagellin [K02406]
- THEMA_04145: flagellin [K02406]
- THEMA_08730: flagellar hook protein FliD [K02407]
- THEMA_08440: flagellar biosynthesis protein FliS [K02422]
- THEMA_01285: flagellar motor protein MotP [K02556]
- THEMA_01280: flagellar motor protein MotB [K02557]
- THEMA_04380: anti-sigma-28 factor, FlgM [K02398]
- THEMA_07060: RNA polymerase sigma factor rpoD [K03086]
- THEMA_00125: RNA polymerase sigma70 [K02405]

The pathway described above: Flagellar assembly - Thermotoga maritima MSB8
KEGG pathway tmi02040
Class: Cellular Processes > Cell motility
